Polypeptide chain elongation in Ureibacillus sinduriensis BLB-1 = JCM 15800

Class: Protein biosynthesis. Proteins placed by automatic annotation (unreviewed entries).

Other members. Genes: efp (CD33_16175, A0A0A3HPW5)
